Protein lipoylation via endogenous pathway in Hanseniaspora guilliermondii

Class: Protein modification. Proteins placed by automatic annotation (unreviewed entries).

Sub-pathway: protein N(6)-(lipoyl)lysine from octanoyl-[acyl-carrier-protein]
Step 1 of 2: lipoyl(octanoyl) transferase (EC 2.3.1.181). Genes: HGUI_02988 (A0A1L0B4P9)
  octanoyl-[ACP] + L-lysyl-[protein] = N(6)-octanoyl-L-lysyl-[protein] + holo-[ACP] + H(+) [RHEA:17665]
Step 2 of 2: lipoyl synthase (EC 2.8.1.8). Genes: HGUI_02809 (A0A1L0CQ75)
  [[Fe-S] cluster scaffold protein carrying a second [4Fe-4S](2+) cluster] + N(6)-octanoyl-L-lysyl-[protein] + 2 oxidized [2Fe-2S]-[ferredoxin] + 2 S-adenosyl-L-methionine + 4 H(+) = [[Fe-S] cluster scaffold protein] + N(6)-[(R)-dihydrolipoyl]-L-lysyl-[protein] + 4 Fe(3+) + 2 hydrogen sulfide + 2 5'-deoxyadenosine + 2 L-methionine + 2 reduced [2Fe-2S]-[ferredoxin] [RHEA:16585]
